A KEGG organism pathway
Organism: Deinococcus gobiensis (Prokaryotes > Bacteria > Deinococcota > Deinococcus)
Genes are placed on KEGG's reference pathway by orthology. The organism may not use every step.

## Reactions
* L-Asparagine => L-Aspartate. L-Asparagine + H2O <=> L-Aspartate + Ammonia (R00485, EC 3.5.1.1). Catalysed by L-asparaginase: ansB (DGo_CA2674).
* 3-Cyano-L-alanine => gamma-Glutamyl-beta-cyanoalanine. 3-Cyano-L-alanine + L-Glutamate <=> gamma-Glutamyl-beta-cyanoalanine + H2O (R03970, EC 2.3.2.2). Catalysed by gamma-glutamyltranspeptidase / glutathione hydrolase: DGo_CA1213.
* 3-Aminopropiononitrile => gamma-Glutamyl-beta-aminopropiononitrile. 3-Aminopropiononitrile + L-Glutamate <=> gamma-Glutamyl-beta-aminopropiononitrile + H2O (R03971, EC 2.3.2.2). Catalysed by gamma-glutamyltranspeptidase / glutathione hydrolase: DGo_CA1213.
* Dhurrin => (S)-4-Hydroxymandelonitrile. Dhurrin + H2O <=> (S)-4-Hydroxymandelonitrile + beta-D-Glucose (R10035, EC 3.2.1.21). Catalysed by beta-glucosidase: bglX (DGo_CA0543), DGo_CA0768; beta-glucosidase: DGo_PA0281.
* Glycine <=> L-Serine. 5,10-Methylenetetrahydrofolate + Glycine + H2O <=> Tetrahydrofolate + L-Serine (R00945, EC 2.1.2.1). Catalysed by glycine hydroxymethyltransferase: glyA (DGo_CA2693).
* Prunasin => Mandelonitrile. Prunasin + H2O <=> Mandelonitrile + D-Glucose (R02558, EC 3.2.1.21). Catalysed by beta-glucosidase: bglX, DGo_CA0768; beta-glucosidase: DGo_PA0281.
* Amygdalin => Prunasin. Prunasin + D-Glucose <=> Amygdalin + H2O (R02985, EC 3.2.1.21). Catalysed by beta-glucosidase: bglX, DGo_CA0768; beta-glucosidase: DGo_PA0281.
* Lotaustralin => (2R)-2-Hydroxy-2-methylbutanenitrile. Lotaustralin + H2O <=> (2R)-2-Hydroxy-2-methylbutanenitrile + beta-D-Glucose (R10039, EC 3.2.1.21). Catalysed by beta-glucosidase: bglX, DGo_CA0768; beta-glucosidase: DGo_PA0281.
* Linamarin => Acetone cyanohydrin. Linamarin + H2O <=> Acetone cyanohydrin + beta-D-Glucose (R10040, EC 3.2.1.21). Catalysed by beta-glucosidase: bglX, DGo_CA0768; beta-glucosidase: DGo_PA0281.

The pathway described above: Cyanoamino acid metabolism - Deinococcus gobiensis
KEGG pathway dgo00460
Class: Metabolism > Metabolism of other amino acids
